A KEGG organism pathway
Organism: Neisseria shayeganii (Prokaryotes > Bacteria > Betaproteobacteria > Neisseria)
Projected from a reference pathway through KEGG orthologs, so not all of it need apply to this organism.

Reactions
- L-Arginine <=> D-Arginine (R00567, EC 5.1.1.10). Catalysed by amino-acid racemase: H3L94_10960.
- L-Alanine <=> D-Alanine (R00401, EC 5.1.1.1). Catalysed by alanine racemase: alr (H3L94_02070).
- D-Alanine => D-Alanyl-D-alanine. ATP + 2 D-Alanine <=> ADP + Orthophosphate + D-Alanyl-D-alanine (R01150, EC 6.3.2.4). Catalysed by D-alanine-D-alanine ligase: H3L94_10110.
- L-Glutamine <=> D-Glutamine (R00579, EC 5.1.1.10). Catalysed by amino-acid racemase: H3L94_10960.
- D-Glutamate => UDP-N-acetylmuramoyl-L-alanyl-D-glutamate. ATP + UDP-N-acetylmuramoyl-L-alanine + D-Glutamate <=> ADP + Orthophosphate + UDP-N-acetylmuramoyl-L-alanyl-D-glutamate (R02783, EC 6.3.2.9). Catalysed by UDP-N-acetylmuramoylalanine--D-glutamate ligase: H3L94_01420.
- L-Glutamate <=> D-Glutamate (R00260, EC 5.1.1.3). Catalysed by glutamate racemase: H3L94_10190.
- L-Serine <=> D-Serine (R00589, EC 5.1.1.10). Catalysed by amino-acid racemase: H3L94_10960.
- L-Ornithine <=> D-Ornithine (R00672, EC 5.1.1.10). Catalysed by amino-acid racemase: H3L94_10960.
- D-Phenylalanine => Phenylpyruvate. D-Phenylalanine + H2O + Quinone <=> Phenylpyruvate + Ammonia + Hydroquinone (R01374, EC 1.4.5.1). Catalysed by D-amino-acid dehydrogenase: H3L94_10055.
- L-Cysteine <=> D-Cysteine (R00903, EC 5.1.1.10). Catalysed by amino-acid racemase: H3L94_10960.
- LL-2,6-Diaminoheptanedioate <=> meso-2,6-Diaminoheptanedioate (R02735, EC 5.1.1.7). Catalysed by diaminopimelate epimerase: dapF (H3L94_08155).
- meso-2,6-Diaminoheptanedioate => L-Lysine. meso-2,6-Diaminoheptanedioate <=> L-Lysine + CO2 (R00451, EC 4.1.1.20). Catalysed by diaminopimelate decarboxylase: lysA (H3L94_08185).
- L-Lysine <=> D-Lysine (R00460, EC 5.1.1.10). Catalysed by amino-acid racemase: H3L94_10960.

This pathway is D-Amino acid metabolism - Neisseria shayeganii.
KEGG pathway nsg00470
Class: Metabolism > Metabolism of other amino acids
